Organism: Grimontia indica. Proteins placed by automatic annotation (unreviewed entries).

Member: ribonucleoside-diphosphate reductase (EC 1.17.4.1). Genes: D515_01925 (R1IES1)
  a 2'-deoxyribonucleoside 5'-diphosphate + [thioredoxin]-disulfide + H2O = a ribonucleoside 5'-diphosphate + [thioredoxin]-dithiol [RHEA:23252]
Other members. Genes: D515_01924 (R1IVC5)

Pathway: DNA replication (genetic information processing) in Grimontia indica.
